One subsystem of Path2Models BMID000000141163, a genome-scale metabolic model of Serratia plymuthica (strain AS9): 27 reactions and 62 genes.
The model assigns no subsystems; reactions are grouped by the KEGG pathway of their KEGG reaction, so a group may be only a fragment of its pathway. Arrows are two-way because the pipeline did not curate directions.

1. Succinate:CoA ligase (ADP-forming), EC 6.2.1.4, 6.2.1.5
   ADP + phosphate + succinyl-CoA(5-) ⇌ CoA + succinate(2-) + ATP  (intracellular)
   Genes: sucC or sucD

2. Succinate:(acceptor) oxidoreductase, EC 1.3.5.1, 1.3.99.1
   H(+) + succinate(2-) + FAD ⇌ H(+) + FADH2 + fumarate(2-)  (intracellular)
   Genes: frdD or frdC or SERAS9_RS01845 or frdA or sdhC or sdhD or sdhA or SERAS9_RS06270

3. (S)-malate hydro-lyase (fumarate-forming), EC 4.2.1.2
   H2O + fumarate(2-) ⇌ (S)-malate  (intracellular)
   Genes: fumC or fumA

4. (S)-malate:NAD+ oxidoreductase, EC 1.1.1.299, 1.1.1.37, 1.1.1.38
   H(+) + NADH(2-) + oxaloacetate ⇌ NAD(+) + (S)-malate  (intracellular)
   Genes: mdh

5. succinyl-CoA:malate CoA-transferase, EC 2.8.3.-
   succinyl-CoA(5-) + (S)-malate ⇌ (S)-malyl-CoA + succinate(2-)  (intracellular)
   Genes: sucC or sucD

6. (S)-3-Hydroxybutanoyl-CoA:NAD+ oxidoreductase, EC 1.1.1.157, 1.1.1.211, 1.1.1.35
   H(+) + NADH(2-) + acetoacetyl-CoA(4-) ⇌ (S)-3-hydroxybutanoyl-CoA(4-) + NAD(+)  (intracellular)
   Genes: fadB or fadJ or SERAS9_RS08945 or SERAS9_RS15715

7. (S)-3-Hydroxybutanoyl-CoA hydro-lyase, EC 4.2.1.-, 4.2.1.116, 4.2.1.17, 4.2.1.55
   H2O + crotonoyl-CoA(4-) ⇌ (S)-3-hydroxybutanoyl-CoA(4-)  (intracellular)
   Genes: fadB or SERAS9_RS08925 or paaF or fadJ

8. 5-methyltetrahydrofolate:NAD+ oxidoreductase, EC 1.5.1.20
   H(+) + NADH(2-) + (6R)-5,10-methylenetetrahydrofolate ⇌ 5-methyltetrahydrofolate(2-) + NAD(+)  (intracellular)
   Genes: metF

9. isocitrate hydro-lyase (cis-aconitate-forming), EC 4.2.1.3
   H2O + cis-aconitate(3-) ⇌ isocitrate(3-)  (intracellular)
   Genes: acnA or acnB

10. Isocitrate:NADP+ oxidoreductase (decarboxylating), EC 1.1.1.42
   CO(2) + 2-oxoglutarate + NADPH ⇌ NADP(+) + isocitrate(3-)  (intracellular)
   Genes: icd

11. 3-hydroxypropionate:NADP+ oxidoreductase, EC 1.1.1.-, 1.1.1.298
   H(+) + 3-oxopropanoate + NADPH ⇌ NADP(+) + 3-hydroxypropanoate  (intracellular)
   Genes: ydfG

12. 3-oxopropanoate:NADP+ oxidoreductase (CoA-malonylating), EC 1.2.1.-, 1.2.1.18, 1.2.1.75
   H(+) + malonyl-CoA(5-) + NADPH ⇌ CoA + 3-oxopropanoate + NADP(+)  (intracellular)
   Genes: SERAS9_RS23780

13. 5,10-methylenetetrahydrofolate:NADP+ oxidoreductase, EC 1.5.1.5
   (6R)-5,10-methylenetetrahydrofolate + NADP(+) ⇌ (6R)-5,10-methenyltetrahydrofolate + NADPH  (intracellular)
   Genes: folD

14. 5,10-Methenyltetrahydrofolate 5-hydrolase (decyclizing), EC 3.5.4.9, 6.3.4.3
   H2O + (6R)-5,10-methenyltetrahydrofolate ⇌ H(+) + 10-formyltetrahydrofolate(2-)  (intracellular)
   Genes: folD

15. Formate:tetrahydrofolate ligase (ADP-forming), EC 3.5.4.9, 6.3.4.3
   ATP + formate + (6S)-5,6,7,8-tetrahydrofolate ⇌ 10-formyltetrahydrofolate(2-) + ADP + phosphate  (intracellular)
   Genes: purH or purT or purN

16. formate:NADP+ oxidoreductase, EC 1.2.1.2, 1.2.1.43
   formate + NADP(+) ⇌ CO(2) + NADPH  (intracellular)
   Genes: fdnG or fdxH or fdoI or fdhF

17. phosphate:oxaloacetate carboxy-lyase (adding phosphate;phosphoenolpyruvate-forming), EC 4.1.1.31
   H(+) + oxaloacetate + phosphate ⇌ CO(2) + H2O + phosphoenolpyruvate  (intracellular)
   Genes: ppc or pckA or pckA

18. pyruvate:ferredoxin 2-oxidoreductase (CoA-acetylating), EC 1.2.7.-, 1.2.7.1
   H(+) + CO(2) + reduced ferredoxin + acetyl-CoA(4-) ⇌ CoA + oxidized ferredoxin + pyruvate  (intracellular)
   Genes: pflB or SERAS9_RS12140 or aceE or lpdA or SERAS9_RS16465 or SERAS9_RS16470 or SERAS9_RS16475 or lpdA or aceF or aceE or SERAS9_RS24365 or nifJ

19. 2-oxoglutarate:ferredoxin oxidoreductase (decarboxylating), EC 1.2.7.3
   2 H(+) + CO(2) + 2 reduced ferredoxin + succinyl-CoA(5-) ⇌ CoA + 2 oxidized ferredoxin + 2-oxoglutarate  (intracellular)
   Genes: sucA or odhB or lpdA or lpdA or SERAS9_RS24365

20. ATP:pyruvate,water phosphotransferase, EC 2.7.9.2
   H2O + pyruvate + ATP ⇌ 2 H(+) + AMP + phosphoenolpyruvate + phosphate  (intracellular)
   Genes: pigC or ppsA or pykF or pyk

21. citrate hydro-lyase (cis-aconitate-forming), EC 4.2.1.3, 4.2.1.4
   H2O + cis-aconitate(3-) ⇌ citrate  (intracellular)
   Genes: acnA or acnB

22. acetyl-CoA:oxaloacetate C-acetyltransferase [(pro-S)-carboxymethyl-forming, ADP-phosphorylating], EC 2.3.3.8, 4.1.3.6
   CoA + citrate + ATP ⇌ acetyl-CoA(4-) + oxaloacetate + ADP + phosphate  (intracellular)
   Genes: SERAS9_RS06250 or citF or citE or citD

23. Acetate:CoA ligase (AMP-forming), EC 6.2.1.1
   diphosphate(3-) + AMP + acetyl-CoA(4-) ⇌ CoA + acetate + ATP  (intracellular)
   Genes: acs

24. ATP:acetate phosphotransferase, EC 2.7.2.1, 2.7.2.15
   acetyl phosphate(2-) + ADP ⇌ acetate + ATP  (intracellular)
   Genes: ackA

25. Acetyl-CoA:carbon-dioxide ligase (ADP-forming), EC 6.4.1.2
   H(+) + malonyl-CoA(5-) + ADP + phosphate ⇌ acetyl-CoA(4-) + ATP + bicarbonate  (intracellular)
   Genes: accD or accA or accB or accC

26. acetyl-CoA:phosphate acetyltransferase, EC 2.3.1.8
   CoA + acetyl phosphate(2-) ⇌ acetyl-CoA(4-) + phosphate  (intracellular)
   Genes: pta

27. 3-Hydroxypropionyl-CoA hydro-lyase, EC 4.2.1.116, 4.2.1.17
   H2O + acryloyl-CoA(4-) ⇌ 3-hydroxypropanoyl-CoA(4-)  (intracellular)
   Genes: fadB or SERAS9_RS08925 or paaF or fadJ

Subsystem: Carbon fixation pathways in prokaryotes